Glycine, serine, alanine, and threonine metabolism in Brevibacterium linens BS258
Subsystem of EMBL GEMs Brevibacterium linens BS258, a genome-scale metabolic model of Brevibacterium linens BS258. It holds 3 reactions and 2 genes.
The model file names no subsystems; reactions are grouped by the subsystem or pathway that their identifiers have in BiGG, VMH, KEGG or MetaCyc, so a group may be only a fragment of its pathway.

1. HSDx, EC 1.1.1.3
   L-Homoserine + NAD+ <-> L-Aspartate 4-semialdehyde + H+ + NADH  (cytosol)
   Genes: WP_039210660.1

2. L-allo-Threonine Aldolase, EC 4.1.2.5
   L-Allo-threonine -> Acetaldehyde + Glycine  (cytosol)
   Genes: WP_062862897.1

3. Threonine aldolase, EC 4.1.2.5
   L-Threonine -> Acetaldehyde + Glycine  (cytosol)
   Genes: WP_062862897.1

Genes: WP_039210660.1, WP_062862897.1